Organism: Limimonas halophila. Proteins placed by automatic annotation (unreviewed entries).

Sub-pathway: heme A from heme O
Step 1 of 1: heme a synthase (EC 1.17.99.9). Genes: ctaA (SAMN05216241_10554, A0A1G7RA01)
  Fe(II)-heme o + 2 A + H2O = Fe(II)-heme a + 2 AH2 [RHEA:63388]

Pathway: heme A biosynthesis (porphyrin-containing compound metabolism) in Limimonas halophila.
